Organism: Bos taurus

Receptors in cell-cell communication lists:
1. NOTCH1: listed by ConnectomeDB2025; inferred from the human pair; PMID 16492672
2. NOTCH2: listed by ConnectomeDB2025; inferred from the human pair; PMID 32293074

Ligand: MFAP5
Protein name: Microfibrillar-associated protein 5